7-cyano-7-deazaguanine biosynthesis in Commensalibacter melissae

Class: Purine metabolism. Proteins placed by automatic annotation (unreviewed entries).

Member: 6-carboxytetrahydropterin synthase (EC 4.1.2.50). Genes: DK869_06650 (A0A318MY95)
  7,8-dihydroneopterin 3'-triphosphate + H2O = 6-carboxy-5,6,7,8-tetrahydropterin + triphosphate + acetaldehyde + 2 H(+) [RHEA:27966]
Member: 7-carboxy-7-deazaguanine synthase (EC 4.3.99.3). Genes: queE (DK869_06640, A0A318N1M8)
  6-carboxy-5,6,7,8-tetrahydropterin + H(+) = 7-carboxy-7-carbaguanine + NH4(+) [RHEA:27974]
Member: 7-cyano-7-deazaguanine synthase (EC 6.3.4.20). Genes: queC (DK869_06645, A0A318NBX7)
  7-carboxy-7-carbaguanine + NH4(+) + 2 ATP = 7-cyano-7-carbaguanine + 2 AMP + 2 diphosphate + 2 H(+) [RHEA:27982]
